Organism: Geotrypetes seraphini. Proteins placed by automatic annotation (unreviewed entries).

Sub-pathway: L-asparagine from L-aspartate (L-Gln route)
Step 1 of 1: asparagine synthase (glutamine-hydrolyzing) (EC 6.3.5.4). Genes: ASNS (A0A6P8PDD1)
  L-aspartate + L-glutamine + ATP + H2O = L-asparagine + L-glutamate + AMP + diphosphate + H(+) [RHEA:12228]

Pathway: L-asparagine biosynthesis (amino-acid biosynthesis) in Geotrypetes seraphini.
